Organism: Daucus carota

Inferred computationally, by protein orthology, from the curated rice pathway; names of forms and residue numbers follow that pathway's proteins.

Steps, following the curated links (steps without a link are placed after those that make their inputs):

Reaction 1: cystathionine beta-lyase
Inputs: H2O + CYSTA
Outputs: L-homocysteine + NH3 + PYR
Takes place in: plastid stroma
Catalyst: aminotransferase (LOC_OS11G35040.1) [cytosol]
Where:
  CYSTA = cystathionine
  PYR = pyruvate
  aminotransferase (LOC_OS11G35040.1) = any of Homologues of aminotransferase / tyrosine transaminase, Homologues of cystathionine gamma-synthase (LOC_OS06G07860.1)
  Homologues of aminotransferase / tyrosine transaminase = any of LOC108205473, LOC108216623, LOC108224339, LOC108224044
  Homologues of cystathionine gamma-synthase (LOC_OS06G07860.1) = any of LOC108219098, LOC108225237
Next: step 2

Reaction 2: S-methyl-L-methionine+L-homocysteine->L-methionine
Inputs: LHCYS + SMM
Outputs: L-Met
Takes place in: cytosol
Catalyst: homocysteine S-methyltransferase, S-adenosylmethionine-homocysteine S-methyltransferase activity (EC 2.1.1.10)
Where:
  LHCYS = L-homocysteine
  SMM = S-methyl-L-methionine zwitterion
  L-Met = L-methionine zwitterion
  homocysteine S-methyltransferase = any of DCAR_023660, LOC108205005
Follows, from another pathway: Methionine S-methyltransferase
Leads on, in another pathway, to: Methionine S-methyltransferase

Reaction 3: homoserine kinase
Inputs: homoserine + ATP
Outputs: O-phospho-L-homoserine + ADP
Takes place in: plastid stroma
Catalyst: LOC108208735 [cytosol], homoserine kinase activity (EC 2.7.1.39)
Where:
  homoserine = L-homoserine
Follows, from another pathway: homoserine dehydrogenase
Leads on, in another pathway, to: threonine synthase

Reaction 4: homocysteine S-methyltransferase
Inputs: LHCYS + AdoMet
Outputs: AdoHcy + L-Met
Takes place in: cytosol
Catalyst: homocysteine S-methyltransferase
Where:
  AdoMet = S-adenosyl-L-methionine zwitterion
  AdoHcy = S-adenosyl-L-homocysteine zwitterion

Genes (9): DCAR_023660, LOC108205005, LOC108205473, LOC108208735, LOC108216623, LOC108219098, LOC108224044, LOC108224339, LOC108225237

Name of the pathway: Methionine biosynthesis II
Plant Reactome R-DCA-1119400; GO: L-methionine biosynthetic process (GO:0071265)

Parent pathway: Amino acid biosynthesis